Organism: Boletus reticuloceps. Proteins placed by automatic annotation (unreviewed entries).

Sub-pathway: CDP-diacylglycerol from sn-glycerol 3-phosphate
Step 3 of 3: phosphatidate cytidylyltransferase (EC 2.7.7.41). Genes: JVT61DRAFT_2950 (A0A8I3A9Q4)
  a 1,2-diacyl-sn-glycero-3-phosphate + CTP + H(+) = a CDP-1,2-diacyl-sn-glycerol + diphosphate [RHEA:16229]

Not placed at a step:
Other members. Genes: JVT61DRAFT_1252 (A0A8I2YQ48), JVT61DRAFT_11777 (A0A8I2YW88), JVT61DRAFT_14952 (A0A8I3A3W3), JVT61DRAFT_11765 (A0A8I3AEC7)

Pathway: CDP-diacylglycerol biosynthesis (phospholipid metabolism) in Boletus reticuloceps.
